Organism: Brachypodium distachyon
Source: MapMan bin assignment (PLAZA 5.0)

5'-nucleotidase (1):
LOC100836904

Ureidoglycolate amidohydrolase (2):
- LOC100832540 (probable ureidoglycolate hydrolase)
- LOC100836497 (probable ureidoglycolate hydrolase)

Guanosine deaminase (2):
LOC100824363, LOC100843695

NSH1-NSH2 nucleoside hydrolase heterodimer (3):
- LOC100824618 (probable uridine nucleosidase 1)
- LOC100828037 (probable uridine nucleosidase 2)
- LOC100845323 (probable uridine nucleosidase 2)

Xanthine dehydrogenase (1):
- LOC100827961 (xanthine dehydrogenase)

Urate oxidase (1):
- LOC100845980 (uricase)

S-allantoin synthase (1):
LOC100821742

Allantoinase (1):
- Bradi5g26410

Allantoate amidohydrolase (1):
LOC100835283

Ureidoglycine aminohydrolase (1):
LOC100839183

MapMan bin: Nucleotide metabolism > purines > catabolism
Identifier: 6.1.5
Parent bin: Nucleotide metabolism > purines
Child terms with annotated genes: Nucleotide metabolism > purines > catabolism > 5'-nucleotidase (1); Nucleotide metabolism > purines > catabolism > ureidoglycolate amidohydrolase (2); Nucleotide metabolism > purines > catabolism > guanosine deaminase (GSDA) (2); Nucleotide metabolism > purines > catabolism > NSH1-NSH2 nucleoside hydrolase heterodimer (3); Nucleotide metabolism > purines > catabolism > xanthine dehydrogenase (XDH) (1); Nucleotide metabolism > purines > catabolism > urate oxidase (UOX) (1); Nucleotide metabolism > purines > catabolism > S-allantoin synthase (TTL) (1); Nucleotide metabolism > purines > catabolism > allantoinase (1); Nucleotide metabolism > purines > catabolism > allantoate amidohydrolase (AAH) (1); Nucleotide metabolism > purines > catabolism > ureidoglycine aminohydrolase (1)
